One subsystem of AGORA2 Sphingosinicella microcystinivorans DSM 19791, a genome-scale metabolic model of Sphingosinicella microcystinivorans DSM 19791, version 2.01: 11 reactions and 35 genes.

reaction | equation | compartment | EC | gene rule | PMID
Acetoacetyl Coenzyme A:Acetate Coa-Transferase | Acetoacetate + ATP + Coenzyme A => Acetoacetyl-CoA + AMP + Diphosphate | cytosol | 6.2.1.16 | (Sphingosinicella_microcystinivorans_DSM_19791__.RAST.CDS.2352 or Sphingosinicella_microcystinivorans_DSM_19791__.RAST.CDS.2970 or Sphingosinicella_microcystinivorans_DSM_19791__.RAST.CDS.3320 or Sphingosinicella_microcystinivorans_DSM_19791__.RAST.CDS.907 or Sphingosinicella_microcystinivorans_DSM_19791__.RAST.CDS.1830 or Sphingosinicella_microcystinivorans_DSM_19791__.RAST.CDS.1859 or Sphingosinicella_microcystinivorans_DSM_19791__.RAST.CDS.1858 or Sphingosinicella_microcystinivorans_DSM_19791__.RAST.CDS.3245 or Sphingosinicella_microcystinivorans_DSM_19791__.RAST.CDS.3488 or Sphingosinicella_microcystinivorans_DSM_19791__.RAST.CDS.2959 or Sphingosinicella_microcystinivorans_DSM_19791__.RAST.CDS.2604 or Sphingosinicella_microcystinivorans_DSM_19791__.RAST.CDS.2673 or Sphingosinicella_microcystinivorans_DSM_19791__.RAST.CDS.2237 or Sphingosinicella_microcystinivorans_DSM_19791__.RAST.CDS.2105 or Sphingosinicella_microcystinivorans_DSM_19791__.RAST.CDS.540 or Sphingosinicella_microcystinivorans_DSM_19791__.RAST.CDS.3539 or Sphingosinicella_microcystinivorans_DSM_19791__.RAST.CDS.1611 or Sphingosinicella_microcystinivorans_DSM_19791__.RAST.CDS.1055 or Sphingosinicella_microcystinivorans_DSM_19791__.RAST.CDS.2176 or Sphingosinicella_microcystinivorans_DSM_19791__.RAST.CDS.1019 or Sphingosinicella_microcystinivorans_DSM_19791__.RAST.CDS.3753 or Sphingosinicella_microcystinivorans_DSM_19791__.RAST.CDS.3598 or Sphingosinicella_microcystinivorans_DSM_19791__.RAST.CDS.2441 or Sphingosinicella_microcystinivorans_DSM_19791__.RAST.CDS.1855) and unknown gene | -
Methylmalonyl-CoA mutase | Succinyl-CoA <=> (R)-methylmalonyl-CoA(5-) | cytosol | 5.4.99.2 | Sphingosinicella_microcystinivorans_DSM_19791__.RAST.CDS.2777 | -
methylmalonyl-CoA epimerase | (R)-methylmalonyl-CoA(5-) <=> (S)-methylmalonyl-CoA(5-) | cytosol | 5.1.99.1 | Sphingosinicella_microcystinivorans_DSM_19791__.RAST.CDS.620 | -
Acetate Coenzyme A Ligase (ADP-Forming) | ATP + Coenzyme A + Propionate => ADP + hydrogenphosphate + Propanoyl-CoA | cytosol | 6.2.1.13 | (Sphingosinicella_microcystinivorans_DSM_19791__.RAST.CDS.638 or Sphingosinicella_microcystinivorans_DSM_19791__.RAST.CDS.3402 or Sphingosinicella_microcystinivorans_DSM_19791__.RAST.CDS.2106 or Sphingosinicella_microcystinivorans_DSM_19791__.RAST.CDS.1903) and unknown gene | -
2-Methylcitrate Synthase | Water + Oxaloacetate + Propanoyl-CoA => 2-methylcitrate(3-) + Coenzyme A + proton | cytosol | 2.3.3.5 | Sphingosinicella_microcystinivorans_DSM_19791__.RAST.CDS.3551 | -
2-methylcitrate dehydratase | 2-methylcitrate(3-) => (Z)-but-2-ene-1,2,3-tricarboxylate + Water | cytosol | 4.2.1.79 | Sphingosinicella_microcystinivorans_DSM_19791__.RAST.CDS.3552 | -
2-methylisocitrate dehydratase | (Z)-but-2-ene-1,2,3-tricarboxylate + Water => (2S,3R)-3-hydroxybutane-1,2,3-tricarboxylate | cytosol | 4.2.1.99 | - | -
methylisocitrate lyase | (2S,3R)-3-hydroxybutane-1,2,3-tricarboxylate <=> Pyruvate + Succinate | cytosol | 4.1.3.30 | Sphingosinicella_microcystinivorans_DSM_19791__.RAST.CDS.3550 | -
Propionyl-CoA carboxylase | ATP + Bicarbonate + Propanoyl-CoA => ADP + proton + (S)-methylmalonyl-CoA(5-) + hydrogenphosphate | cytosol | 6.4.1.3 | Sphingosinicella_microcystinivorans_DSM_19791__.RAST.CDS.516 or Sphingosinicella_microcystinivorans_DSM_19791__.RAST.CDS.522 | -
Phosphate acetyltransferase | hydrogenphosphate + Propanoyl-CoA => Coenzyme A + Propanoyl phosphate | cytosol | 2.3.1.8 | - | -
Propionate kinase | ADP + Propanoyl phosphate <=> ATP + Propionate | cytosol | 2.7.2.1 | - | -

Genes: Sphingosinicella_microcystinivorans_DSM_19791__.RAST.CDS.2352, Sphingosinicella_microcystinivorans_DSM_19791__.RAST.CDS.2970, Sphingosinicella_microcystinivorans_DSM_19791__.RAST.CDS.3320, Sphingosinicella_microcystinivorans_DSM_19791__.RAST.CDS.907, Sphingosinicella_microcystinivorans_DSM_19791__.RAST.CDS.1830, Sphingosinicella_microcystinivorans_DSM_19791__.RAST.CDS.1859, Sphingosinicella_microcystinivorans_DSM_19791__.RAST.CDS.1858, Sphingosinicella_microcystinivorans_DSM_19791__.RAST.CDS.3245, Sphingosinicella_microcystinivorans_DSM_19791__.RAST.CDS.3488, Sphingosinicella_microcystinivorans_DSM_19791__.RAST.CDS.2959, Sphingosinicella_microcystinivorans_DSM_19791__.RAST.CDS.2604, Sphingosinicella_microcystinivorans_DSM_19791__.RAST.CDS.2673, Sphingosinicella_microcystinivorans_DSM_19791__.RAST.CDS.2237, Sphingosinicella_microcystinivorans_DSM_19791__.RAST.CDS.2105, Sphingosinicella_microcystinivorans_DSM_19791__.RAST.CDS.540, Sphingosinicella_microcystinivorans_DSM_19791__.RAST.CDS.3539, Sphingosinicella_microcystinivorans_DSM_19791__.RAST.CDS.1611, Sphingosinicella_microcystinivorans_DSM_19791__.RAST.CDS.1055, Sphingosinicella_microcystinivorans_DSM_19791__.RAST.CDS.2176, Sphingosinicella_microcystinivorans_DSM_19791__.RAST.CDS.1019, Sphingosinicella_microcystinivorans_DSM_19791__.RAST.CDS.3753, Sphingosinicella_microcystinivorans_DSM_19791__.RAST.CDS.3598, Sphingosinicella_microcystinivorans_DSM_19791__.RAST.CDS.2441, Sphingosinicella_microcystinivorans_DSM_19791__.RAST.CDS.1855, Sphingosinicella_microcystinivorans_DSM_19791__.RAST.CDS.638, Sphingosinicella_microcystinivorans_DSM_19791__.RAST.CDS.3402, Sphingosinicella_microcystinivorans_DSM_19791__.RAST.CDS.2106, Sphingosinicella_microcystinivorans_DSM_19791__.RAST.CDS.1903, Sphingosinicella_microcystinivorans_DSM_19791__.RAST.CDS.3552, Sphingosinicella_microcystinivorans_DSM_19791__.RAST.CDS.3550, Sphingosinicella_microcystinivorans_DSM_19791__.RAST.CDS.3551, Sphingosinicella_microcystinivorans_DSM_19791__.RAST.CDS.620, Sphingosinicella_microcystinivorans_DSM_19791__.RAST.CDS.2777, Sphingosinicella_microcystinivorans_DSM_19791__.RAST.CDS.516, Sphingosinicella_microcystinivorans_DSM_19791__.RAST.CDS.522

Subsystem: Propanoate metabolism